Organism: Digitaria exilis
Source: MapMan bin assignment (PLAZA 5.0)

Genes assigned to this bin (3):
- Dexi1B01G0004880
- Dexi3A01G0035130
- Dexi3B01G0036970

MapMan bin: External stimuli response > temperature > cold response > cold-responsive protein kinase (CRPK)
Identifier: 26.4.3.3
Parent bin: External stimuli response > temperature > cold response
